# Monobactam biosynthesis - Thermococcus aggregans
KEGG pathway tagg00261
Organism: Thermococcus aggregans (Prokaryotes > Archaea > Methanobacteriota > Thermococcus)
Genes are placed on KEGG's reference pathway by orthology. The organism may not use every step.
Only part of this genome's gene assignments is listed here.
Class: Metabolism > Biosynthesis of other secondary metabolites

Monobactams are beta-lactam antibiotics containing a monocyclic beta-lactam nucleus, which is structurally different from penicillin and cephalosporin core structures with another fused ring. This diagram shows biosynthesis of nocardicin A, a naturally occurring monobactam, via the pentapeptide formed by condensation of L-4-hydroxyphenylglycine (L-pHPG), L-arginine and L-serine. Other naturally occurring monobactams are also shown but the biosynthetic pathway is not yet fully characterized. Sulfazecin and other 3-aminomonobactamic acid derivatives are derived from serine or threonine, and tabtoxinine-beta-lactam is a phytotoxin. Aztreonam, a synthetic monobactam originally isolated as SQ 26,180 from Chromobacterium violaceum, is the first clinically used monobactam.

Reactions
Sulfate => Adenylyl sulfate. ATP + Sulfate <=> Diphosphate + Adenylyl sulfate (R00529, EC 2.7.7.4). Catalysed by sulfate adenylyltransferase: sat (NF865_02060).
